L-arginine biosynthesis in Penicilliopsis zonata CBS 506.65

Class: Amino-acid biosynthesis. Proteins placed by automatic annotation (unreviewed entries).

Sub-pathway: L-arginine from L-ornithine and carbamoyl phosphate
Step 3 of 3: argininosuccinate lyase (EC 4.3.2.1). Genes: ASPZODRAFT_130130 (A0A1L9SLL6)
  2-(N(omega)-L-arginino)succinate = fumarate + L-arginine [RHEA:24020]

Sub-pathway: N(2)-acetyl-L-ornithine from L-glutamate
Step 1 of 4: amino-acid N-acetyltransferase (EC 2.3.1.1). Genes: ASPZODRAFT_132927 (A0A1L9SHU0)
  L-glutamate + acetyl-CoA = N-acetyl-L-glutamate + CoA + H(+) [RHEA:24292]
Step 1 of 4: amino-acid N-acetyltransferase (EC 2.3.1.1); glutamate N-acetyltransferase (EC 2.3.1.35). Genes: ASPZODRAFT_71346 (A0A1L9SCM0)
  L-glutamate + acetyl-CoA = N-acetyl-L-glutamate + CoA + H(+) [RHEA:24292]
  N(2)-acetyl-L-ornithine + L-glutamate = N-acetyl-L-glutamate + L-ornithine [RHEA:15349]

Not placed at a step:
Other members. Genes: ASPZODRAFT_76785 (A0A1L9S5P6), ASPZODRAFT_169624 (A0A1L9S7B5), ASPZODRAFT_166382 (A0A1L9SIT7), ASPZODRAFT_13379 (A0A1L9ST50)
